# altered retinoid cycle metabolic pathway

Organism: Canis lupus familiaris
Source: Rat Genome Database Pathway Ontology annotations
Evidence codes: ISO sequence orthology

Alteration in the retinoid cycle, or the visual cycle, have been associated with retinitis pigmentosa and a few other forms of photoreceptor degeneration.

Genes annotated directly (6):
- RBP3 (retinol binding protein 3): ISO PMID:20212494
- RLBP1 (retinaldehyde binding protein 1): ISO PMID:20212494
- RDH12 (retinol dehydrogenase 12): ISO PMID:20212494
- LRAT (lecithin retinol acyltransferase): ISO PMID:20212494
- ABCA4 (ATP binding cassette subfamily A member 4): ISO PMID:20212494
- RPE65 (retinoid isomerohydrolase RPE65): ISO PMID:20212494

Identifier: PW:0001498
Parent terms: is a retinoid cycle metabolic pathway; is a altered retinoid metabolic pathway
